XMP biosynthesis via de novo pathway in Aggregatibacter segnis ATCC 33393

Class: Purine metabolism. Proteins placed by automatic annotation (unreviewed entries).

Sub-pathway: XMP from IMP
Step 1 of 1: IMP dehydrogenase (EC 1.1.1.205). Genes: guaB (HMPREF9064_1123, E6KY91)
  IMP + NAD(+) + H2O = XMP + NADH + H(+) [RHEA:11708]
